AMP biosynthesis via salvage pathway in Paraburkholderia caffeinitolerans

Class: Purine metabolism. Proteins placed by automatic annotation (unreviewed entries).

Sub-pathway: AMP from ADP
Step 1 of 1: adenylate kinase (EC 2.7.4.3). Genes: adk (LMG28688_02223, A0A6J5FT12)
  AMP + ATP = 2 ADP [RHEA:12973]

Sub-pathway: AMP from adenine
Step 1 of 1: adenine phosphoribosyltransferase (EC 2.4.2.7). Genes: apt (LMG28688_01920, A0A6J5FQ86)
  AMP + diphosphate = 5-phospho-alpha-D-ribose 1-diphosphate + adenine [RHEA:16609]
